Organism: Ostreococcus lucimarinus
Source: MapMan bin assignment (Mercator4 X4, Ensembl Plants 39)

Genes assigned to this bin (2):
- OSTLU_13405 (predicted protein)
- OSTLU_46735 (predicted protein)

MapMan bin: Cellular respiration > tricarboxylic acid cycle > fumarase
Identifier: 2.3.7
Parent bin: Cellular respiration > tricarboxylic acid cycle
